IGKV1D-13: predicted functional interactions
Reactome functional interaction network. Organism: Homo sapiens.

- IGKV1D-13 has a predicted functional interaction (classifier score) with IGHG1 (0.89), IGHG2 (0.92), IGHG3 (0.88), IGHV1-18 (0.94), IGHV1-2 (0.92), IGHV1-24 (0.92), IGHV1-45 (0.88), IGHV1-46 (0.93), IGHV1-69 (0.90), IGHV2-26 (0.89), IGHV2-5 (0.90), IGHV2-70 (0.88), IGHV3-11 (0.95), IGHV3-13 (0.89), IGHV3-15 (0.92), IGHV3-20 (0.92), IGHV3-21 (0.93), IGHV3-23 (0.94), IGHV3-30 (0.92), IGHV3-33 (0.92), IGHV3-43 (0.90), IGHV3-48 (0.93), IGHV3-49 (0.94), IGHV3-53 (0.93), IGHV3-64 (0.88), IGHV3-66 (0.92), IGHV3-72 (0.90), IGHV3-73 (0.89), IGHV3-74 (0.94), IGHV4-28 (0.92), IGHV4-31 (0.92), IGHV4-34 (0.92), IGHV4-39 (0.93), IGHV4-59 (0.94), IGHV5-51 (0.93), IGKC (0.91), IGKV1-13 (0.91), IGKV1-16 (0.93), IGKV1-27 (0.93), IGKV1-33 (0.92), IGKV1-5 (0.95), IGKV1-6 (0.95), IGKV1-8 (0.96), IGKV1-9 (0.92), IGKV1D-12 (0.94), IGKV1D-16 (0.89), IGKV1D-17 (0.95), IGKV1D-39 (0.90), IGKV1D-8 (0.92), IGKV2-24 (0.88), IGKV2-30 (0.91), IGKV3-11 (0.96), IGKV3-15 (0.94), IGKV3D-11 (0.92), IGKV3D-15 (0.95), IGKV3D-20 (0.94), IGKV4-1 (0.89), IGLC2 (0.91), IGLV1-36 (0.88), IGLV1-40 (0.95), IGLV1-44 (0.94), IGLV1-47 (0.94), IGLV1-51 (0.92), IGLV2-11 (0.95), IGLV2-14 (0.94), IGLV2-23 (0.96), IGLV2-8 (0.93), IGLV3-1 (0.93), IGLV3-19 (0.95), IGLV3-21 (0.92), IGLV3-25 (0.89), IGLV4-69 (0.90), IGLV6-57 (0.94), IGLV7-43 (0.89).